A KEGG organism pathway
Organism: Psychrobacillus glaciei (Prokaryotes > Bacteria > Bacilli > Psychrobacillus)
Projected from a reference pathway through KEGG orthologs, so not all of it need apply to this organism.

Genes:
- PB01_04605: undecaprenyl/decaprenyl-phosphate alpha-N-acetylglucosaminyl 1-phosphate transferase [K02851; EC 2.7.8.33, 2.7.8.35]

Name of this pathway: O-Antigen repeat unit biosynthesis - Psychrobacillus glaciei
KEGG pathway psyo00542
Class: Metabolism > Glycan biosynthesis and metabolism
